Pathway: Valine, leucine and isoleucine degradation - Capnocytophaga gingivalis
KEGG pathway cgh00280
Organism: Capnocytophaga gingivalis (Prokaryotes > Bacteria > Bacteroidota > Capnocytophaga)
Projected from a reference pathway through KEGG orthologs, so not all of it need apply to this organism.
Class: Metabolism > Amino acid metabolism

Reactions:
- L-Leucine <=> 4-Methyl-2-oxopentanoate. L-Leucine + 2-Oxoglutarate <=> 4-Methyl-2-oxopentanoate + L-Glutamate (R01090, EC 2.6.1.42). Catalysed by branched-chain amino acid aminotransferase: CGC50_01915, CGC50_03850.
- Enzyme N6-(dihydrolipoyl)lysine => Enzyme N6-(lipoyl)lysine. Enzyme N6-(dihydrolipoyl)lysine + NAD+ <=> Enzyme N6-(lipoyl)lysine + NADH + H+ (R07618, EC 1.8.1.4). Catalysed by dihydrolipoyl dehydrogenase: lpdA (CGC50_01400), lpdA (CGC50_04720).
- 3-Methylcrotonyl-CoA => 3-Methylglutaconyl-CoA. ATP + 3-Methylcrotonyl-CoA + HCO3- <=> ADP + Orthophosphate + 3-Methylglutaconyl-CoA (R04138, EC 6.4.1.4). Catalysed by 3-methylcrotonyl-CoA carboxylase beta subunit: CGC50_04405.
- L-Valine <=> 3-Methyl-2-oxobutanoic acid. L-Valine + 2-Oxoglutarate <=> 3-Methyl-2-oxobutanoic acid + L-Glutamate (R01214, EC 2.6.1.42). Catalysed by branched-chain amino acid aminotransferase: CGC50_01915, CGC50_03850.
- L-Isoleucine <=> (S)-3-Methyl-2-oxopentanoic acid. L-Isoleucine + 2-Oxoglutarate <=> (S)-3-Methyl-2-oxopentanoic acid + L-Glutamate (R02199, EC 2.6.1.42). Catalysed by branched-chain amino acid aminotransferase: CGC50_01915, CGC50_03850.

Compounds on the reference map, across all species:
Acetyl-CoA; Thiamin diphosphate; Succinyl-CoA; Propanoyl-CoA; L-Leucine; 3-Methyl-2-oxobutanoic acid; Acetoacetate; L-Valine; 4-Methyl-2-oxopentanoate; Acetoacetyl-CoA; 2-Methyl-3-oxopropanoate; (S)-3-Hydroxy-3-methylglutaryl-CoA; L-Isoleucine; 2-Methylpropanoyl-CoA; (S)-3-Methyl-2-oxopentanoic acid; (S)-Methylmalonyl-CoA; (R)-3-Amino-2-methylpropanoate; (R)-Methylmalonyl-CoA; Methylmalonate; 3-Methylbutanoyl-CoA; 3-Methylcrotonyl-CoA; 3-Methylglutaconyl-CoA; L-3-Aminoisobutanoate; 2-Methylacetoacetyl-CoA; 2-Methylbut-2-enoyl-CoA; 2-Methylprop-2-enoyl-CoA; (2S,3S)-3-Hydroxy-2-methylbutanoyl-CoA; Branched chain fatty acid; 3-Hydroxyisovaleryl-CoA; (S)-3-Hydroxyisobutyryl-CoA; (S)-3-Hydroxyisobutyrate; (S)-Methylmalonate semialdehyde; Enzyme N6-(lipoyl)lysine; Enzyme N6-(dihydrolipoyl)lysine; 3-Methyl-1-hydroxybutyl-ThPP; [Dihydrolipoyllysine-residue (2-methylpropanoyl)transferase] S-(3-methylbutanoyl)dihydrolipoyllysine; 2-Methyl-1-hydroxypropyl-ThPP; [Dihydrolipoyllysine-residue (2-methylpropanoyl)transferase] S-(2-methylpropanoyl)dihydrolipoyllysine; 2-Methyl-1-hydroxybutyl-ThPP; [Dihydrolipoyllysine-residue (2-methylpropanoyl)transferase] S-(2-methylbutanoyl)dihydrolipoyllysine; (S)-2-Methylbutanoyl-CoA; 3-Hydroxyisovalerate

Related pathways:
- Citrate cycle (TCA cycle); Pyrimidine metabolism; Valine, leucine and isoleucine biosynthesis; Propanoate metabolism; Terpenoid backbone biosynthesis
